# Predicted complex GAL-HSDL1-PITPNA-PITPNB
Organism: Homo sapiens
Complex Portal accession: CPX-20768

Components:
- GAL (Galanin peptides, UniProt P22466)
- PITPNB (Phosphatidylinositol transfer protein beta isoform, UniProt P48739)
- PITPNA (Phosphatidylinositol transfer protein alpha isoform, UniProt Q00169)
- HSDL1 (Inactive hydroxysteroid dehydrogenase-like protein 1, UniProt Q3SXM5)

hu.MAP: huMAP3_07793.1
Evidence: machine learning method evidence used in automatic assertion (ECO:0008004)